MapMan bin: Nucleotide metabolism > deoxynucleotides > biosynthesis > ribonucleoside-diphosphate reductase heterodimer
Species: Cucumis sativus L.
Database: MapMan bin assignment (PLAZA 5.0)
Identifier: 6.3.1.1
Parent bin: Nucleotide metabolism > deoxynucleotides > biosynthesis
Child terms with annotated genes: Nucleotide metabolism > deoxynucleotides > biosynthesis > ribonucleoside-diphosphate reductase heterodimer > large subunit (1); Nucleotide metabolism > deoxynucleotides > biosynthesis > ribonucleoside-diphosphate reductase heterodimer > small subunit (1)

Nucleotide metabolism > deoxynucleotides > biosynthesis > ribonucleoside-diphosphate reductase heterodimer > large subunit (1):
CsaV3_6G042080

Nucleotide metabolism > deoxynucleotides > biosynthesis > ribonucleoside-diphosphate reductase heterodimer > small subunit (1):
- CsaV3_3G027630
